ccrgem Chondrus 1.3: mevalonate pathway III (archaea)
Organism: Chondrus crispus
5 reactions and 7 genes.

1. acetyl-CoA acetyltransferase (ACETYL-COA-ACETYLTRANSFER-RXN)
   2 acetyl-CoA ⇌ coenzyme A + acetoacetyl-CoA  (cytosol)
   Genes: (CHC_T00008981001_1) or (CHC_T00009349001_1) or (CHC_T00008981001)

2. (S)-3-Hydroxy-3-methylglutaryl-CoA acetoacetyl-CoA-lyase (HYDROXYMETHYLGLUTARYL-COA-SYNTHASE-RXN)
   H2O + acetoacetyl-CoA + acetyl-CoA ⇌ coenzyme A + (S)-3-hydroxy-3-methylglutaryl-CoA + H+  (cytosol)
   Genes: CHC_T00008149001_1

3. (R)-Mevalonate:NADP+ oxidoreductase (CoA acylating) (1.1.1.34-RXN)
   2 NADP+ + (R)-mevalonate + coenzyme A ⇌ 2 H+ + 2 NADPH + (S)-3-hydroxy-3-methylglutaryl-CoA  (cytosol)
   Genes: CHC_T00006657001_1

4. ATP:isopentenyl phosphate phosphotransferase (RXN-10068)
   isopentenyl phosphate + ATP ⇌ ADP + isopentenyl diphosphate  (cytosol)

5. Isopentenyl-diphosphate delta3-delta2-isomerase (IPPISOM-RXN)
   isopentenyl diphosphate ⇌ dimethylallyl diphosphate  (cytosol)
   Genes: (CHC_T00001581001_1) or (CHC_T00006126001_1)

Genes: CHC_T00008981001_1, CHC_T00009349001_1, CHC_T00008981001, CHC_T00008149001_1, CHC_T00001581001_1, CHC_T00006126001_1, CHC_T00006657001_1